A KEGG organism pathway
Organism: Streptomyces rochei (Prokaryotes > Bacteria > Actinomycetota > Streptomyces)
Derived from the reference map by orthology, which does not show that the pathway is active here.

Genes:
- SRO_2335: NAD-dependent DNA ligase LigA [K01972; EC 6.5.1.2]
- SRO_3707: replicative DNA helicase [K02314; EC 5.6.2.3]
- SRO_5003: DNA primase [K02316; EC 2.7.7.101]
- SRO_5474: DNA polymerase I [K02335; EC 2.7.7.7]
- SRO_5400: DNA polymerase III subunit alpha [K02337; EC 2.7.7.7]
- SRO_3675: DNA polymerase III subunit beta [K02338; EC 2.7.7.7]
- SRO_4891: DNA polymerase III subunit delta [K02340; EC 2.7.7.7]
- SRO_3384: DNA polymerase III subunit delta [K02341; EC 2.7.7.7]
- SRO_1721: 3'-5' exonuclease [K02342; EC 2.7.7.7]
- SRO_5637: DNA polymerase III subunit epsilon [K02342; EC 2.7.7.7]
- SRO_5942: 3'-5' exonuclease [K02342; EC 2.7.7.7]
- SRO_3861: DNA polymerase III subunit gamma and tau [K02343; EC 2.7.7.7]
- SRO_6701: ribonuclease HI [K03469; EC 3.1.26.4]
- SRO_2020: ribonuclease HII [K03470; EC 3.1.26.4]
- SRO_5152: bifunctional RNase H/acid phosphatase [K22316; EC 3.1.26.4, 3.1.3.73]

Name of this pathway: DNA replication - Streptomyces rochei
KEGG pathway srj03030
Class: Genetic Information Processing > Replication and repair
